# Amino sugar and nucleotide sugar metabolism - Roseobacter litoralis
KEGG pathway rli00520
Organism: Roseobacter litoralis (Prokaryotes > Bacteria > Alphaproteobacteria > Roseobacter)
Genes are placed on KEGG's reference pathway by orthology. The organism may not use every step.
Class: Metabolism > Glycan biosynthesis and metabolism

[UDP-MurNAc biosynthesis, Fru-6P => UDP-MurNAc (module M00995, complete in this genome)]
1. D-Fructose 6-phosphate => D-Glucosamine 6-phosphate. L-Glutamine + D-Fructose 6-phosphate <=> L-Glutamate + D-Glucosamine 6-phosphate (R00768, EC 2.6.1.16). Catalysed by glutamine---fructose-6-phosphate transaminase (isomerizing): glmS (RLO149_c025220), RLO149_c029920, RLO149_c017110.
2. D-Glucosamine 6-phosphate <=> alpha-D-Glucosamine 1-phosphate. alpha-D-Glucosamine 1-phosphate <=> D-Glucosamine 6-phosphate (R02060, EC 5.4.2.10). Catalysed by phosphoglucosamine mutase: glmM (RLO149_c010470).
3. alpha-D-Glucosamine 1-phosphate => N-Acetyl-alpha-D-glucosamine 1-phosphate. Acetyl-CoA + alpha-D-Glucosamine 1-phosphate <=> CoA + N-Acetyl-alpha-D-glucosamine 1-phosphate (R05332, EC 2.3.1.157). Catalysed by bifunctional UDP-N-acetylglucosamine pyrophosphorylase / glucosamine-1-phosphate N-acetyltransferase: glmU (RLO149_c025210).
4. N-Acetyl-alpha-D-glucosamine 1-phosphate => UDP-N-acetyl-alpha-D-glucosamine. UTP + N-Acetyl-alpha-D-glucosamine 1-phosphate <=> Diphosphate + UDP-N-acetyl-alpha-D-glucosamine (R00416, EC 2.7.7.23). Catalysed by bifunctional UDP-N-acetylglucosamine pyrophosphorylase / glucosamine-1-phosphate N-acetyltransferase: glmU.
5. UDP-N-acetyl-alpha-D-glucosamine => UDP-N-acetyl-3-(1-carboxyvinyl)-D-glucosamine. Phosphoenolpyruvate + UDP-N-acetyl-alpha-D-glucosamine <=> UDP-N-acetyl-3-(1-carboxyvinyl)-D-glucosamine + Orthophosphate (R00660, EC 2.5.1.7). Catalysed by UDP-N-acetylglucosamine 1-carboxyvinyltransferase: murA (RLO149_c002680).
6. UDP-N-acetyl-3-(1-carboxyvinyl)-D-glucosamine => UDP-N-acetylmuramate. UDP-N-acetylmuramate + NAD+ <=> UDP-N-acetyl-3-(1-carboxyvinyl)-D-glucosamine + NADH + H+ (R03191, EC 1.3.1.98). Catalysed by UDP-N-acetylmuramate dehydrogenase: murB (RLO149_c025680). Alternatively: UDP-N-acetylmuramate + NADP+ <=> UDP-N-acetyl-3-(1-carboxyvinyl)-D-glucosamine + NADPH + H+ (R03192, EC 1.3.1.98). Catalysed by UDP-N-acetylmuramate dehydrogenase: murB.

[UDP-Glc biosynthesis, Glc => UDP-Glc (module M00549, complete in this genome)]
1. alpha-D-Glucose => alpha-D-Glucose 6-phosphate. ATP + alpha-D-Glucose <=> ADP + alpha-D-Glucose 6-phosphate (R01786, EC 2.7.1.2). Catalysed by glucokinase: glk (RLO149_c006680).
2. alpha-D-Glucose 6-phosphate <=> D-Glucose 1-phosphate. D-Glucose 1-phosphate <=> alpha-D-Glucose 6-phosphate (R00959, EC 5.4.2.2). Catalysed by phosphoglucomutase: pgm (RLO149_c015700).
3. D-Glucose 1-phosphate <=> UDP-glucose. UTP + D-Glucose 1-phosphate <=> Diphosphate + UDP-glucose (R00289, EC 2.7.7.9). Catalysed by UTP--glucose-1-phosphate uridylyltransferase: gtaB (RLO149_c042230).

[GDP-D-Rha4N biosynthesis, Fru-6P => GDP-D-Rha4N (module M01006, complete in this genome)]
1. D-Fructose 6-phosphate <=> D-Mannose 6-phosphate. D-Mannose 6-phosphate <=> D-Fructose 6-phosphate (R00772, EC 5.3.1.8). Catalysed by mannose-1-phosphate guanylyltransferase / mannose-6-phosphate isomerase: algA (RLO149_p630050).
2. D-Mannose 6-phosphate <=> D-Mannose 1-phosphate (R01818, EC 5.4.2.8). Catalysed by phosphomannomutase: rfbK (RLO149_p630140).
3. D-Mannose 1-phosphate <=> GDP-mannose. GTP + D-Mannose 1-phosphate <=> Diphosphate + GDP-mannose (R00885, EC 2.7.7.13). Catalysed by mannose-1-phosphate guanylyltransferase / mannose-6-phosphate isomerase: algA.
4. GDP-mannose => GDP-4-dehydro-6-deoxy-D-mannose. GDP-mannose <=> GDP-4-dehydro-6-deoxy-D-mannose + H2O (R00888, EC 4.2.1.47). Catalysed by GDPmannose 4,6-dehydratase: gmd (RLO149_c044290).
5. GDP-4-dehydro-6-deoxy-D-mannose => GDP-4-amino-4,6-dideoxy-alpha-D-mannose. GDP-4-amino-4,6-dideoxy-alpha-D-mannose + 2-Oxoglutarate <=> GDP-4-dehydro-6-deoxy-D-mannose + L-Glutamate (R10460, EC 2.6.1.102). Catalysed by perosamine synthetase: arnB (RLO149_c044340), RLO149_c044260.

[UDP-GlcA/GalA biosynthesis, UDP-Glc => UDP-GlcA => UDP-GalA (module M00999, complete in this genome)]
1. UDP-glucose => UDP-glucuronate. UDP-glucose + H2O + 2 NAD+ <=> UDP-glucuronate + 2 NADH + 2 H+ (R00286, EC 1.1.1.22). Catalysed by UDPglucose 6-dehydrogenase: ugd (RLO149_p630370).
2. UDP-glucuronate <=> UDP-D-galacturonate (R01385, EC 5.1.3.6). Catalysed by UDP-glucuronate 4-epimerase: lspL (RLO149_p630200).

[UDP-MurNAc biosynthesis, anhMurNAc => UDP-MurNAc (module M00996, partly present)]
1. 1,6-Anhydro-N-acetyl-beta-muramate => N-Acetylmuramic acid 6-phosphate. ATP + 1,6-Anhydro-N-acetyl-beta-muramate + H2O <=> ADP + N-Acetylmuramic acid 6-phosphate (R12755, EC 2.7.1.170). Catalysed by anhydro-N-acetylmuramic acid kinase: anmK (RLO149_c023740).
2. N-Acetylmuramic acid 6-phosphate => N-Acetylmuramate. Reaction R11785. No gene is listed for this step.
3. N-Acetylmuramate => N-Acetylmuramic acid alpha-1-phosphate. N-Acetylmuramate + ATP <=> N-Acetylmuramic acid alpha-1-phosphate + ADP (R11024, EC 2.7.1.221). Catalysed by N-acetylmuramate 1-kinase: RLO149_c041480.
4. N-Acetylmuramic acid alpha-1-phosphate => UDP-N-acetylmuramate. N-Acetylmuramic acid alpha-1-phosphate + UTP <=> UDP-N-acetylmuramate + Diphosphate (R11025, EC 2.7.7.99). Catalysed by N-acetyl-alpha-D-muramate 1-phosphate uridylyltransferase: RLO149_c041490.

[Further reactions]
* UDP-glucose <=> UDP-alpha-D-galactose (R00291, EC 5.1.3.2). Catalysed by UDP-glucose 4-epimerase: galE (RLO149_c038000), galE (RLO149_p630190).
* UDP-N-acetyl-alpha-D-glucosamine <=> UDP-N-acetyl-D-mannosamine (R00420, EC 5.1.3.14). Catalysed by UDP-N-acetylglucosamine 2-epimerase (non-hydrolysing): RLO149_c044240, wecB (RLO149_c044390).
* N-Acetyl-D-glucosamine 6-phosphate => D-Glucosamine 6-phosphate. N-Acetyl-D-glucosamine 6-phosphate + H2O <=> D-Glucosamine 6-phosphate + Acetate (R02059, EC 3.5.1.25). Catalysed by N-acetylglucosamine-6-phosphate deacetylase: nagA (RLO149_c029930).
* N-Acetyl-D-glucosamine => N-Acetyl-alpha-D-glucosamine 1-phosphate. N-Acetyl-D-glucosamine + ATP <=> N-Acetyl-alpha-D-glucosamine 1-phosphate + ADP (R08968, EC 2.7.1.162, 2.7.1.-). Catalysed by N-acetylmuramate 1-kinase: RLO149_c041480.
* D-Glucosamine => D-Glucosamine 6-phosphate. ATP + D-Glucosamine <=> ADP + D-Glucosamine 6-phosphate (R01961, EC 2.7.1.8). Catalysed by glucosamine kinase: RLO149_c029900.
* Chitobiose => N-Acetyl-D-glucosamine. Chitobiose + H2O <=> 2 N-Acetyl-D-glucosamine (R00022, EC 3.2.1.52). Catalysed by beta-N-acetylhexosaminidase: nagZ (RLO149_c023910).
* alpha-D-Glucose 6-phosphate <=> beta-D-Fructose 6-phosphate (R02740, EC 5.3.1.9). Catalysed by glucose-6-phosphate isomerase: pgi (RLO149_c018320).
* alpha-D-Glucose 6-phosphate <=> D-Fructose 6-phosphate (R13199, EC 5.3.1.9). Catalysed by glucose-6-phosphate isomerase: pgi.
* D-Glucose 1-phosphate <=> ADP-glucose. ATP + D-Glucose 1-phosphate <=> Diphosphate + ADP-glucose (R00948, EC 2.7.7.27). Catalysed by glucose-1-phosphate adenylyltransferase: glgC (RLO149_c015660).
* D-Mannose => D-Mannose 6-phosphate. Protein N(pi)-phospho-L-histidine + D-Mannose <=> Protein histidine + D-Mannose 6-phosphate (R02630, EC 2.7.1.191). Catalysed by mannose PTS system EIIA component: RLO149_c034040.
* D-Fructose => D-Fructose 6-phosphate. ATP + D-Fructose <=> ADP + D-Fructose 6-phosphate (R00760, EC 2.7.1.4). Catalysed by fructokinase: RLO149_c015630.

[Other genes on the map]
* RLO149_c044400: UDP-glucose/GDP-mannose dehydrogenase [K02472; EC 1.1.1.336]
* RLO149_c032090: UDP-glucose/GDP-mannose dehydrogenase family protein [K13015; EC 1.1.1.136]
* RLO149_c044220: putative N-acylneuraminate cytidylyltransferase [K18431; EC 2.7.7.82]

[Modules complete in this genome]
* UDP-Glc biosynthesis, Glc => UDP-Glc (M00549)
* UDP-GlcNAc biosynthesis, prokaryotes, Fru-6P => UDP-GlcNAc (M00909)
* UDP-MurNAc biosynthesis, Fru-6P => UDP-MurNAc (M00995)
* UDP-GlcA/GalA biosynthesis, UDP-Glc => UDP-GlcA => UDP-GalA (M00999)
* GDP-D-Rha4N biosynthesis, Fru-6P => GDP-D-Rha4N (M01006)
* GDP-Man biosynthesis, Fru-6P => GDP-Man (M01000)
